Terpenoid backbone biosynthesis - Ferroplasma acidiphilum
KEGG pathway fai00900
Organism: Ferroplasma acidiphilum (Prokaryotes > Archaea > Thermoplasmatota > Ferroplasma)
Derived from the reference map by orthology, which does not show that the pathway is active here.
Class: Metabolism > Metabolism of terpenoids and polyketides

C5 isoprenoid biosynthesis, mevalonate pathway, archaea (module M00849, complete in this genome):
1. Acetyl-CoA <=> Acetoacetyl-CoA. 2 Acetyl-CoA <=> CoA + Acetoacetyl-CoA (R00238, EC 2.3.1.9). Catalysed by acetyl-CoA C-acetyltransferase: FAD_0051, FAD_1242, FAD_1550.
2. Acetoacetyl-CoA + Acetyl-CoA => (S)-3-Hydroxy-3-methylglutaryl-CoA. (S)-3-Hydroxy-3-methylglutaryl-CoA + CoA <=> Acetyl-CoA + H2O + Acetoacetyl-CoA (R01978, EC 2.3.3.10). Catalysed by hydroxymethylglutaryl-CoA synthase: FAD_0050.
3. (S)-3-Hydroxy-3-methylglutaryl-CoA <=> (R)-Mevalonate. (R)-Mevalonate + CoA + 2 NAD+ <=> (S)-3-Hydroxy-3-methylglutaryl-CoA + 2 NADH + 2 H+ (R02081, EC 1.1.1.88). Catalysed by hydroxymethylglutaryl-CoA reductase: FAD_1189.
4. (R)-Mevalonate => (R)-5-Phosphomevalonate. Reaction R02245. No gene is listed for this step.
5. (R)-5-Phosphomevalonate => trans-Anhydromevalonate 5-phosphate. Reaction R12894. No gene is listed for this step.
6. trans-Anhydromevalonate 5-phosphate => Isopentenyl phosphate. trans-Anhydromevalonate 5-phosphate <=> Isopentenyl phosphate + CO2 (R12895, EC 4.1.1.126). Catalysed by flavin prenyltransferase: FAD_0270.
7. From the product of step 3: (R)-Mevalonate => (R)-Mevalonate 3-phosphate. (R)-Mevalonate + ATP <=> (R)-Mevalonate 3-phosphate + ADP (R10779, EC 2.7.1.185). Catalysed by mevalonate-3-kinase: FAD_0787.
8. (R)-Mevalonate 3-phosphate => (R)-Mevalonate 3,5-bisphosphate. (R)-Mevalonate 3-phosphate + ATP <=> (R)-Mevalonate 3,5-bisphosphate + ADP (R10780, EC 2.7.1.186). Catalysed by mevalonate-3-phosphate-5-kinase: pgk2 (FAD_1810).
9. (R)-Mevalonate 3,5-bisphosphate => Isopentenyl phosphate. (R)-Mevalonate 3,5-bisphosphate <=> Isopentenyl phosphate + CO2 + Orthophosphate (R10781, EC 4.1.1.110). Catalysed by bisphosphomevalonate decarboxylase: FAD_0762.
10. Isopentenyl phosphate => Isopentenyl diphosphate. ATP + Isopentenyl phosphate <=> ADP + Isopentenyl diphosphate (R10093, EC 2.7.4.26). Catalysed by isopentenyl phosphate kinase: FAD_1830.
11. Isopentenyl diphosphate <=> Dimethylallyl diphosphate (R01123, EC 5.3.3.2). Catalysed by isopentenyl-diphosphate Delta-isomerase: FAD_1829.

C10-C20 isoprenoid biosynthesis, bacteria (module M00364, complete in this genome):
1. Dimethylallyl diphosphate + Isopentenyl diphosphate => Geranyl diphosphate. Dimethylallyl diphosphate + Isopentenyl diphosphate <=> Diphosphate + Geranyl diphosphate (R01658, EC 2.5.1.1). Catalysed by geranylgeranyl diphosphate synthase, type I: ispA (FAD_0292).
2. Geranyl diphosphate + Isopentenyl diphosphate => trans,trans-Farnesyl diphosphate. Geranyl diphosphate + Isopentenyl diphosphate <=> Diphosphate + trans,trans-Farnesyl diphosphate (R02003, EC 2.5.1.10). Catalysed by geranylgeranyl diphosphate synthase, type I: ispA.
3. trans,trans-Farnesyl diphosphate + Isopentenyl diphosphate => Geranylgeranyl diphosphate. trans,trans-Farnesyl diphosphate + Isopentenyl diphosphate <=> Diphosphate + Geranylgeranyl diphosphate (R02061, EC 2.5.1.29). Catalysed by geranylgeranyl diphosphate synthase, type I: ispA.

Further reactions:
- trans,trans-Farnesyl diphosphate => all-trans-Octaprenyl diphosphate. trans,trans-Farnesyl diphosphate + 5 Isopentenyl diphosphate <=> all-trans-Octaprenyl diphosphate + 5 Diphosphate (R09248, EC 2.5.1.90). Catalysed by octaprenyl-diphosphate synthase: ispB (FAD_1515).
- S-Farnesyl protein => Protein C-terminal S-farnesyl-L-cysteine. S-Farnesyl protein + H2O <=> Protein C-terminal S-farnesyl-L-cysteine + Peptide (R09845, EC 3.4.24.84). Catalysed by STE24 endopeptidase: FAD_0242.
- Geranylgeranyl diphosphate => tritrans,heptacis-Undecaprenyl diphosphate. Geranylgeranyl diphosphate + 7 Isopentenyl diphosphate <=> 7 Diphosphate + tritrans,heptacis-Undecaprenyl diphosphate (R09730, EC 2.5.1.89). Catalysed by tritrans,polycis-undecaprenyl-diphosphate synthase [geranylgeranyl-diphosphate specific]: FAD_0573.

Modules complete in this genome:
- C10-C20 isoprenoid biosynthesis, bacteria (M00364)
- C10-C20 isoprenoid biosynthesis, archaea (M00365)
- C5 isoprenoid biosynthesis, mevalonate pathway, archaea (M00849)
